Taurine and hypotaurine metabolism - Streptococcus tangpeifui
KEGG pathway stag00430
Organism: Streptococcus tangpeifui (Prokaryotes > Bacteria > Bacilli > Streptococcus)
Projected from a reference pathway through KEGG orthologs, so not all of it need apply to this organism.
Only part of this genome's gene assignments is listed here.
Class: Metabolism > Metabolism of other amino acids

[Reactions]
- Acetyl-CoA <=> Acetyl phosphate. Acetyl-CoA + Orthophosphate <=> CoA + Acetyl phosphate (R00230, EC 2.3.1.8). Catalysed by phosphate acetyltransferase: pta (ACFSN5_04415).

[Modules complete in this genome]
- Phosphate acetyltransferase-acetate kinase pathway, acetyl-CoA => acetate (M00579)
